EMBL GEMs Pseudomonas yangmingensis DSM 24213, a genome-scale metabolic model of Pseudomonas yangmingensis DSM 24213: subsystems with one or two reactions
The model file names no subsystems; reactions are grouped by the subsystem or pathway that their identifiers have in BiGG, VMH, KEGG or MetaCyc, so a group may be only a fragment of its pathway.

Benzoate degradation
1. 3-oxoadipyl-CoA thiolase, EC 2.3.1.174
   CoA + 3-Oxoadipyl-CoA => Acetyl-CoA + Succinyl-CoA  (cytosol)
   Genes: WP_093475816.1 or WP_093477922.1

Aminosugars metabolism
1. Phosphoacetylglucosamine mutase, EC 5.4.2.3
   N-Acetyl-D-glucosamine 6-phosphate <=> N-Acetyl-D-glucosamine 1-phosphate  (cytosol)

Propanoate metabolism
1. Acetyl-CoA synthase (propionate), EC 6.2.1.17
   ATP + CoA + Propionate (n-C3:0) => AMP + Propanoyl-CoA + Diphosphate  (cytosol)
   Genes: WP_093474230.1
2. (S)-Methylmalonate semialdehyde:NAD+ oxidoreductase (CoA-propanoylating), EC 1.2.1.27
   CoA + NAD+ + (S)-Methylmalonate semialdehyde => CO2 + NADH + Propanoyl-CoA  (cytosol)
   Genes: WP_093473037.1

Nucleotides and nucleic acids
1. Deoxycytidine kinase, EC 2.7.1.145, 2.7.1.213, 2.7.1.74
   ATP + Deoxycytidine => ADP + DCMP + H+  (cytosol)
2. Deoxyinosine kinase
   ATP + Deoxyinosine => ADP + DIMP  (cytosol)

Thiamine metabolism
1. 4 amino 5 hydroxymethyl 2 methylpyrimidine synthetase
   5-amino-1-(5-phospho-D-ribosyl)imidazole + 2 H+ => 4-Amino-5-hydroxymethyl-2-methylpyrimidine + Glycolaldehyde + Phosphate  (cytosol)

IMP Biosynthesis
1. Phosphoribosylaminoimidazole carboxylase, EC 4.1.1.21
   5-amino-1-(5-phospho-D-ribosyl)imidazole + CO2 <=> 5-amino-1-(5-phospho-D-ribosyl)imidazole-4-carboxylate + H+  (cytosol)
   Genes: WP_093474546.1 and WP_093474549.1

Glycerolipid metabolism
1. Alcohol dehydrogenase  glycerol  NADP, EC 1.1.1.72
   D-Glyceraldehyde + H+ + NADPH => Glycerol + NADP+  (cytosol)
   Genes: WP_093471363.1
2. D-Glyceraldehyde dehydrogenase, EC 1.2.1.3
   D-Glyceraldehyde + H2O + NAD+ => (R)-Glycerate + 2 H+ + NADH  (cytosol)
   Genes: WP_093475114.1

Other Amino Acid Metabolism
1. Choline dehydrogenase, EC 1.1.1.1
   Choline + NAD+ => Betaine aldehyde + H+ + NADH  (cytosol)
   Genes: WP_093475931.1 or WP_093478374.1
2. D amino acid oxidase, EC 1.4.3.3
   D-Alanine + H2O + O2 => Hydrogen peroxide + Ammonium + Pyruvate  (cytosol)
   Genes: WP_093473447.1

Other function
1. Choline dehydrogenase  FAD dependent, EC 1.1.99.1
   Choline + FAD => Betaine aldehyde + FADH2  (cytosol)
   Genes: WP_093474475.1

Nucleotide Metabolism
1. CMP deaminase, EC 3.5.4.12
   CMP + H+ + H2O => Ammonium + UMP  (cytosol)
   Genes: WP_093474188.1
2. 5-Methylcytosine aminohydrolase, EC 3.5.4.1
   H+ + H2O + 5-Methylcytosine <=> Ammonium + Thymine  (cytosol)
   Genes: WP_093472200.1

Purine metabolism
1. Deoxyadenosine kinase, EC 2.7.1.76
   ATP + Deoxyadenosine => ADP + DAMP + H+  (cytosol)

Pyrimidine catabolism
1. Dihydropyrimidinase (5,6-dihydrouracil), EC 3.5.2.2
   5,6-dihydrouracil + H2O => H+ + N-Carbamoyl-beta-alanine  (cytosol)
2. B-ureidopropionase, EC 3.5.1.6
   2 H+ + H2O + N-Carbamoyl-beta-alanine => Beta-Alanine + CO2 + Ammonium  (cytosol)

Riboflavin metabolism
1. GTP cyclohydrolase II
   GTP + 3 H2O => Formate + 2 H+ + Diphosphate + 2 5 Diamino 6 hydroxy 4 5 phosphoribosylamino pyrimidine  (cytosol)
   Genes: WP_093476446.1 or WP_093476458.1
2. Diaminohydroxyphosphoribosylaminopyrimidine deaminase
   H+ + H2O + 2 5 Diamino 6 hydroxy 4 5 phosphoribosylamino pyrimidine => 5-Amino-6-(5'-phosphoribosylamino)uracil + Ammonium  (cytosol)
   Genes: WP_093476440.1

Valine, leucine and isoleucine degradation
1. 3-hydroxyacyl-CoA dehydratase (3-hydroxyisobutyryl-CoA) (mitochondria), EC 4.2.1.17
   H2O + 2-Methylprop-2-enoyl-CoA => (S)-3-Hydroxyisobutyryl-CoA  (cytosol)

Fatty Acid Degradation
1. Fatty acid  CoA ligase  tetradecanoate
   ATP + CoA + Tetradecanoate (n-C14:0) => AMP + Diphosphate + Tetradecanoyl-CoA (n-C14:0CoA)  (cytosol)
   Genes: WP_093473866.1 or WP_093478711.1

Fatty Acid Metabolism
1. Fatty acid oxidation (octadecanoate)
   ATP + 9 CoA + 8 FAD + 8 H2O + 8 NAD+ + Octadecanoate (n-C18:0) => 9 Acetyl-CoA + AMP + 8 FADH2 + 8 H+ + 8 NADH + Diphosphate  (cytosol)

Redox Metabolism
1. Formyl coa hydrolase, EC 3.1.2.10
   Formyl-CoA + H2O => CoA + Formate + H+  (cytosol)

Wood Ljungadhl Pathway
1. Formate Dehydrogenase(Ferredoxin dependent)
   CO2 + H+ + Ferredoxin (reduced form 4:2) => Formate + Ferredoxin (oxidized form 4:2)  (cytosol)
   Genes: WP_093476133.1

Photosynthesis
1. Ferredoxin---NADP+ reductase, EC 1.18.1.2
   H+ + NADP+ + 2 Reduced ferredoxin <=> NADPH + 2 Oxidized ferredoxin  (cytosol)

Central Metabolism
1. Glycerol-3-phosphate dehydrogenase (FAD), EC 1.1.99.5
   FAD + Glycerol 3-phosphate => Dihydroxyacetone phosphate + FADH2  (cytosol)
   Genes: WP_093471366.1 or WP_093478985.1
2. 3-oxoacid CoA-transferase (Succinyl-CoA: acetoacetate), EC 2.8.3.5
   Acetoacetate + Succinyl-CoA => Acetoacetyl-CoA + Succinate  (cytosol)

Galactose metabolism
1. Beta-glucuronidase (tryptophanyl)
   H2O + Tryptophanyl-beta-D-glucuronide => D-Glucuronate + H+ + L-Tryptophan  (cytosol)
2. Glucuronosyltransferase (tryptophanyl)
   L-Tryptophan + UDP-D-glucuronate <=> UDP + Tryptophanyl-beta-D-glucuronide  (cytosol)

Glyoxylate and dicarboxylate metabolism
1. Glycine oxidase, EC 1.4.3.19, 1.4.3.3
   Glycine + H2O + O2 => Glyoxylate + Hydrogen peroxide + Ammonium  (cytosol)
   Genes: WP_093473447.1
2. Serine-glyoxilate aminotransferase, EC 2.6.1.45
   Glyoxylate + L-Serine <=> Glycine + Hydroxypyruvate  (cytosol)
   Genes: WP_093472978.1

Glutathione metabolism
1. Glutathione peridoxase, EC 1.11.1.9
   2 Reduced glutathione + Hydrogen peroxide => Oxidized glutathione + 2 H2O  (cytosol)
   Genes: WP_093476079.1

Butanoate metabolism
1. HCO3 equilibration reaction, EC 4.2.1.1
   CO2 + H2O <=> H+ + Bicarbonate  (cytosol)
   Genes: WP_093474763.1 (can also be spontaneous)

Tyrosine metabolism
1. 2-hydroxyhepta-2,4-diene-1,7-dioate isomerase
   2-Hydroxyhepta-2-4-dienedioate <=> 2-Oxohept-3-ene-1,7-dioate  (cytosol)
   Genes: WP_093476632.1 or WP_093477719.1

Terpenoid backbone biosynthesis
1. Hydroxymethylglutaryl-CoA lyase, EC 4.1.3.4
   Hydroxymethylglutaryl CoA => Acetoacetate + Acetyl-CoA  (cytosol)
   Genes: WP_093473735.1

Citrate cycle (TCA cycle)
1. Isocitrate dehydrogenase (NAD), EC 1.1.1.41
   Isocitrate + NAD+ <=> 2-Oxoglutarate + CO2 + NADH  (cytosol)
   Genes: WP_093474766.1

Channel-type facilitator
1. Potassium transport out via proton antiport
   Potassium [cytosol] + H+ [extracellular space] => H+ [cytosol] + Potassium [extracellular space]
   Genes: WP_093473261.1 or WP_093473267.1 or WP_093473269.1 or WP_093473271.1 or WP_093473277.1
2. Nitrite transport, extracellular
   Nitrite [cytosol] => Nitrite [extracellular space]
   Genes: WP_093478120.1

Anaplerotic Pathway
1. Lactate dehydrogenase
   Menaquinol 8 + 2 Pyruvate + Dihydrolipoyl carrier protein LarG <=> 2 D-Lactate + Menaquinone 8 + Lipoyl carrier protein LarG  (cytosol)

Fructose and mannose metabolism
1. Mannose 1 phosphate guanylyltransferase, EC 2.7.7.13
   GTP + H+ + D-Mannose 1-phosphate => GDP-D-mannose + Diphosphate  (cytosol)
   Genes: WP_093472748.1

Polyprenyl Metabolism
1. 2C-methyl-D-erythritol 2,4 cyclodiphosphate dehydratase
   2-C-methyl-D-erythritol 2,4-cyclodiphosphate + H+ => 1-hydroxy-2-methyl-2-(E)-butenyl 4-diphosphate + H2O  (cytosol)
   Genes: WP_093474850.1

Inositol phosphate metabolism
1. Myo Inositol 1 phosphate synthase, EC 5.5.1.4
   D-Glucose 6-phosphate => 1D-myo-Inositol 1-phosphate  (cytosol)

Inositol Metabolism
1. Methylmalonate-semialdehyde dehydrogenase (malonic semialdehyde), EC 1.2.1.27
   CoA + Malonate semialdehyde + NAD+ => Acetyl-CoA + CO2 + NADH  (cytosol)
   Genes: WP_093473037.1

Other
1. Ammomnium proton dissociation
   H+ + Ammonia <=> Ammonium  (cytosol)
   Genes: none (spontaneous)

Biomass and maintenance functions
1. Nucleoside-triphosphatase (ATP), EC 3.6.4.9
   ATP + H2O => ADP + H+ + Phosphate  (cytosol)
   Genes: WP_093473293.1 or WP_093476851.1 or WP_093477860.1 or WP_093477887.1
2. ATP maintenance requirement, EC 3.6.1.15, 3.6.1.3, 3.6.1.5
   ATP + H2O => ADP + H+ + Phosphate  (cytosol)
   Genes: none (spontaneous)

Nitrite metabolism
1. NTRARz
   Nitrate + Reduced thioredoxin => H2O + Nitrite + Oxidized thioredoxin  (cytosol)
   Genes: WP_093474796.1

Aromatic Acid Breakdown
1. Phenylacetic acid transport via outer membrane porin
   Phenylacetic acid [extracellular space] <=> Phenylacetic acid [periplasm]
   Genes: WP_093478717.1

Gluconeogenesis
1. Pyruvate dehydrogenase (lipoamide), EC 1.2.4.1
   H+ + Pyruvate + Lipoamide => CO2 + S-Acetyldihydrolipoamide  (cytosol)
   Genes: WP_093477114.1
2. Pyruvate dehydrogenase (dihydrolipoamide) reversible, EC 2.3.1.12
   CoA + S-Acetyldihydrolipoamide <=> Acetyl-CoA + Dihydrolipoamide  (cytosol)
   Genes: WP_093477117.1

Respiration
1. Polyphosphate kinase
   ATP + Diphosphate => ADP + Inorganic triphosphate  (cytosol)
   Genes: WP_093472911.1 or WP_093473426.1
2. Polyphosphate kinase
   ATP + Phosphate => ADP + Diphosphate  (cytosol)
   Genes: WP_093473426.1

Putative Transporters
1. 3-phenylpropionate transport via proton symport, reversible
   H+ [extracellular space] + Phenylpropanoate [extracellular space] <=> H+ [cytosol] + Phenylpropanoate [cytosol]
   Genes: WP_093476926.1

Pentose and glucuronate interconversions
1. RBK Dr, EC 2.7.1.16, 2.7.1.47
   ATP + D-Ribulose => ADP + H+ + D-Ribulose 5-phosphate  (cytosol)

Nucleotides
1. Sulfate adenylyltransferase, EC 2.7.7.4
   ATP + H+ + Sulfate => Adenosine 5'-phosphosulfate + Diphosphate  (cytosol)
   Genes: WP_093472202.1 and WP_093472205.1

Secondary transporters
1. D sorbitol transport in via proton symport
   H+ [extracellular space] + D-Sorbitol [extracellular space] => H+ [cytosol] + D-Sorbitol [cytosol]
   Genes: WP_093476112.1

Alanine, aspartate and glutamate metabolism
1. Serine-pyruvate aminotransferase, EC 2.6.1.51
   Pyruvate + L-Serine <=> L-Alanine + Hydroxypyruvate  (cytosol)
   Genes: WP_093472978.1

Oxidoreduction of electron transfer metabolites
1. Succinyl-coA reductase (NADPH), EC 1.2.1.76
   H+ + NADPH + Succinyl-CoA <=> CoA + NADP+ + Succinic semialdehyde  (cytosol)
   Genes: WP_093473025.1

Cofactor and Prosthetic Group Metabolism
1. Hydrogen peroxide reductase (thioredoxin), EC 1.11.1.16
   Hydrogen peroxide + Reduced thioredoxin => 2 H2O + Oxidized thioredoxin  (cytosol)
   Genes: (WP_093471737.1 and WP_093472915.1) or (WP_093471737.1 and WP_093476432.1)

Tryptophan metabolism
1. Tryptophan transaminase, EC 2.6.1.27
   2-Oxoglutarate + L-Tryptophan <=> L-Glutamate + Indolepyruvate  (cytosol)
   Genes: WP_093473732.1